MapMan bin: Multi-process regulation > ROP-GTPase regulatory system > RopGEF guanine nucleotide exchange factor activities > exchange factor (SPIKE)
Species: Chenopodium quinoa
Database: MapMan bin assignment (MapMan store resource 546)
Identifier: 27.5.3.2
Parent bin: Multi-process regulation > ROP-GTPase regulatory system > RopGEF guanine nucleotide exchange factor activities

Genes assigned to this bin (2):
- aur62022352-ra
- aur62034357-ra
